Organism: Crossiella cryophila. Proteins placed by automatic annotation (unreviewed entries).

Sub-pathway: iminoaspartate from L-aspartate (oxidase route)
Step 1 of 1: L-aspartate oxidase (EC 1.4.3.16). Genes: HNR67_007856 (A0A7W7CL23)
  L-aspartate + O2 = iminosuccinate + H2O2 [RHEA:25876]

Sub-pathway: nicotinate D-ribonucleotide from nicotinate
Step 1 of 1: nicotinate phosphoribosyltransferase (EC 6.3.4.21). Genes: HNR67_008500 (A0A7W7CK08)
  5-phospho-alpha-D-ribose 1-diphosphate + nicotinate + ATP + H2O = nicotinate beta-D-ribonucleotide + ADP + phosphate + diphosphate [RHEA:36163]

Sub-pathway: quinolinate from L-kynurenine
Step 2 of 3: kynureninase (EC 3.7.1.3). Genes: kynU (HNR67_003687, A0A7W7CDK2)
  L-kynurenine + H2O = anthranilate + L-alanine + H(+) [RHEA:16813]
  3-hydroxy-L-kynurenine + H2O = 3-hydroxyanthranilate + L-alanine + H(+) [RHEA:25143]

Sub-pathway: quinolinate from iminoaspartate
Step 1 of 1: quinolinate synthase (EC 2.5.1.72). Genes: nadA (HNR67_007857, A0A7W7CLP4)
  iminosuccinate + dihydroxyacetone phosphate = quinolinate + phosphate + 2 H2O + H(+) [RHEA:25888]

Sub-pathway: nicotinate D-ribonucleotide from quinolinate
Step 1 of 1: nicotinate-nucleotide diphosphorylase (carboxylating) (EC 2.4.2.19). Genes: HNR67_007855 (A0A7W7CIT4)
  nicotinate beta-D-ribonucleotide + CO2 + diphosphate = quinolinate + 5-phospho-alpha-D-ribose 1-diphosphate + 2 H(+) [RHEA:12733]

Sub-pathway: deamido-NAD(+) from nicotinate D-ribonucleotide
Step 1 of 1: nicotinate-nucleotide adenylyltransferase (EC 2.7.7.18). Genes: nadD (HNR67_002455, A0A7W7C8E2)
  nicotinate beta-D-ribonucleotide + ATP + H(+) = deamido-NAD(+) + diphosphate [RHEA:22860]

Sub-pathway: NAD(+) from deamido-NAD(+) (L-Gln route)
Step 1 of 1: NAD(+) synthase (glutamine-hydrolyzing) (EC 6.3.5.1). Genes: nadE (HNR67_002710, A0A7W7C8V8)
  deamido-NAD(+) + L-glutamine + ATP + H2O = L-glutamate + AMP + diphosphate + NAD(+) + H(+) [RHEA:24384]

Pathway: NAD(+) biosynthesis (cofactor biosynthesis) in Crossiella cryophila.
